Pathway: ABC transporters - Celerinatantimonas diazotrophica
KEGG pathway cdiz02010
Organism: Celerinatantimonas diazotrophica (Prokaryotes > Bacteria > other Gammaproteobacteria > Celerinatantimonas)
Genes are placed on KEGG's reference pathway by orthology. The organism may not use every step.
Class: Environmental Information Processing > Membrane transport

The ATP-binding cassette (ABC) transporters form one of the largest known protein families, and are widespread in bacteria, archaea, and eukaryotes. They couple ATP hydrolysis to active transport of a wide variety of substrates such as ions, sugars, lipids, sterols, peptides, proteins, and drugs. The structure of a prokaryotic ABC transporter usually consists of three components; typically two integral membrane proteins each having six transmembrane segments, two peripheral proteins that bind and hydrolyze ATP, and a periplasmic (or lipoprotein) substrate-binding protein. Many of the genes for the three components form operons as in fact observed in many bacterial and archaeal genomes. On the other hand, in a typical eukaryotic ABC transporter, the membrane spanning protein and the ATP-binding protein are fused, forming a multi-domain protein with the membrane-spanning domain (MSD) and the nucleotide-binding domain (NBD).

Interactions and regulation (reference wiring, genes placed by orthology):
- Key: -> activation, -| inhibition, => induced expression, =| repressed expression, --- binding, -+- dissociation, ..> indirect effect, -/- lost interaction, ... state change.
- Orthophosphate is linked to the complex of pstB + pstA + pstC + pstS (relation type not given)
- Molybdate/Tungstate is linked to the complex of CEDIAZO_02543 [wtpB] + CEDIAZO_02544 [wtpA] (relation type not given)
- L-Lysine/L-Arginine/L-Ornithine is linked to the complex of argT_1 group (argT_1, argT_2, argT_3, argT_4) + hisQ + hisM (relation type not given)
- L-Histidine is linked to the complex of hisQ + hisM (relation type not given)
- L-Arginine is linked to artI (relation type not given)
- Octopine/Nopaline is linked to the complex of occP_2 + occQ + occM + nocT (relation type not given)
- Thiamine is linked to the complex of thiQ + CEDIAZO_02977 [thiP] + thiB (relation type not given)
- Fe3+ is linked to the complex of btuD_2/malK_2 + CEDIAZO_00781 [afuB]/CEDIAZO_01010 [afuB] + CEDIAZO_00780 [afuA]/CEDIAZO_01008 [afuA] (relation type not given)
- Molybdate is linked to the complex of modF + btuD_10 + cysT + modA (relation type not given)
- L-Amino acid is linked to the complex of glnQ_3 + yhdY + CEDIAZO_01869 [aapQ] + yhdW (relation type not given)
- Lipoprotein is linked to the complex of lolD_2 + lolC/lolE (relation type not given)
- Putrescine is linked to the complex of ydcV + btuD_13 + potF + potH (relation type not given)
- L-Arginine/L-Ornithine is linked to occP_1 (relation type not given)
- S-Methyl-L-cysteine is linked to the complex of tcyC + yxeN + yxeM (relation type not given)
- Lipopolysaccharide is linked to the complex of lptB_2 + lptG + lptF (relation type not given)
- Maltose/Maltodextrin is linked to the complex of malK_1 group (malK_1, malK_3, malK_4, ugpC_3) + malG + malF + malE (relation type not given)
- Betaine/Choline/L-Proline is linked to the complex of proV_1/btuD_1/proV_2 + ousW/opuAB/CEDIAZO_00839 [proW] + proX_1/ousX/proX_2 (relation type not given)
- Galactose oligosaccharide/Cyclomaltodextrin/Maltodextrin is linked to malK_1 group (relation type not given)
- L-Valine/L-Leucine/L-Isoleucine is linked to the complex of livF + lptB_1 + CEDIAZO_00566 [livM] + livH + livJ (relation type not given)
- Melibiose/Raffinose/Isomaltotriose is linked to the complex of ugpC_3 + ngcG_2 + lacF + CEDIAZO_03412 [msmE] (relation type not given)
- Mannitol/D-Sorbitol is linked to malK_1 group (relation type not given)
- Sucrose/Maltose/alpha,alpha-Trehalose is linked to ugpC_3 (relation type not given)
- Oligopeptide is linked to the complex of oppF_1 + oppD_1 + oppC_1 + oppB + oppA_1/oppA_3 (relation type not given)
- Dipeptide/Heme/5-Aminolevulinate is linked to the complex of oppF_3 + dppD_1 + dppC + dppB_1 + dppA_2 (relation type not given)
- alpha,alpha-Trehalose/Maltose is linked to malK_1/malK_3/malK_4 (relation type not given)
- Glutathione is linked to the complex of gsiA_1 + gsiD_1 + gsiC_1 + gsiB_1 (relation type not given)
- Cellobiose is linked to ugpC_3 (relation type not given)
- alpha-1,5-L-Arabinobiose/alpha-1,5-L-Arabinotriose/alpha-1,5-L-Arabinotetraose is linked to ugpC_3 (relation type not given)
- Chitobiose is linked to ugpC_3 (relation type not given)
- Fe(III)dicitrate is linked to the complex of fecB + fecC + fecE + fecD (relation type not given)
- Phospholipid is linked to the complex of mlaF + mlaE + mlaC + mlaD + CEDIAZO_00722 [mlaB] (relation type not given)
- Vitamin B12 is linked to the complex of btuD_6 + hmuU_2 (relation type not given)
- Fe(III)hydroxamate is linked to the complex of fhuD + fhuB + fhuC (relation type not given)
- D-Glucose/D-Mannose is linked to the complex of ugpC_3 + CEDIAZO_00177 [gtsA] (relation type not given)
- Zinc cation is linked to the complex of btuD_11 + mntB + CEDIAZO_03224 [znuA] (relation type not given)
- L-Arabinose is linked to the complex of araG + araH_1 + araF (relation type not given)
- D-Xylose is linked to the complex of btuD_4 + CEDIAZO_01482 [xylF] (relation type not given)
- AI-2/D-Ribose/D-Xylose is linked to the complex of rbsA_1/xylG + rbsC_1/rbsC_3 + rbsB_1/rbsB_2 (relation type not given)
- D-Galactofuranose is linked to the complex of ytfQ + fruK + yjfF/ytfT (relation type not given)
- AI-2 is linked to the complex of lsrA + lsrD + lsrC + lsrB_1 (relation type not given)
- sn-Glycerol 3-phosphate is linked to the complex of ugpC_1/ugpC_2 + ngcG_1/CEDIAZO_00409 [ugpE] + ugpA_1/ugpA_2 + ugpB_1/ugpB_2 (relation type not given)

Genes:
- CEDIAZO_02544: hypothetical protein [K15495]
- CEDIAZO_02543: hypothetical protein [K15496]
- modA (CEDIAZO_03076): Molybdate-binding protein ModA [K02020]
- cysT (CEDIAZO_03075): Sulfate transport system permease protein CysT [K02018]
- btuD_10 (CEDIAZO_03074): Vitamin B12 import ATP-binding protein BtuD [K02017; EC 7.3.2.5]
- modF (CEDIAZO_02935): ABC transporter ATP-binding protein ModF [K05776]
- CEDIAZO_00780: hypothetical protein [K02012]
- CEDIAZO_01008: hypothetical protein [K02012]
- CEDIAZO_00781: hypothetical protein [K02011]
- CEDIAZO_01010: hypothetical protein [K02011]
- btuD_2 (CEDIAZO_00782): Vitamin B12 import ATP-binding protein BtuD [K02010; EC 7.2.2.7]
- malK_2 (CEDIAZO_01009): Maltose/maltodextrin import ATP-binding protein MalK [K02010; EC 7.2.2.7]
- thiB (CEDIAZO_02978): Thiamine-binding periplasmic protein [K02064]
- CEDIAZO_02977: hypothetical protein [K02063]
- thiQ (CEDIAZO_02976): Thiamine import ATP-binding protein ThiQ [K02062; EC 7.6.2.15]
- potF (CEDIAZO_03621): Putrescine-binding periplasmic protein [K11073]
- ydcV (CEDIAZO_03624): Inner membrane ABC transporter permease protein YdcV [K11074]
- potH (CEDIAZO_03623): Putrescine transport system permease protein PotH [K11075]
- btuD_13 (CEDIAZO_03622): Vitamin B12 import ATP-binding protein BtuD [K11076; EC 7.6.2.16]
- proX_1 (CEDIAZO_00206): Glycine betaine/proline betaine-binding periplasmic protein [K02002]
- ousX (CEDIAZO_00207): Glycine betaine-binding periplasmic protein OusX [K02002]
- proX_2 (CEDIAZO_00208): Glycine betaine/proline betaine-binding periplasmic protein [K02002]
- ousW (CEDIAZO_00205): Glycine betaine/choline transport system permease protein OusW [K02001]
- opuAB (CEDIAZO_00244): Glycine betaine transport system permease protein OpuAB [K02001]
- CEDIAZO_00839: hypothetical protein [K02001]
- proV_1 (CEDIAZO_00204): Glycine betaine/proline betaine transport system ATP-binding protein ProV [K02000; EC 7.6.2.9]
- btuD_1 (CEDIAZO_00243): Vitamin B12 import ATP-binding protein BtuD [K02000; EC 7.6.2.9]
- proV_2 (CEDIAZO_00838): Glycine betaine/proline betaine transport system ATP-binding protein ProV [K02000; EC 7.6.2.9]
- malE (CEDIAZO_03216): Maltose/maltodextrin-binding periplasmic protein [K10108]
- malF (CEDIAZO_03215): Maltose/maltodextrin transport system permease protein MalF [K10109]
- malG (CEDIAZO_03214): Maltose/maltodextrin transport system permease protein MalG [K10110]
- malK_1 (CEDIAZO_00414): Maltose/maltodextrin import ATP-binding protein MalK [K10111; EC 7.5.2.-]
- malK_3 (CEDIAZO_03217): Maltose/maltodextrin import ATP-binding protein MalK [K10111; EC 7.5.2.-]
- malK_4 (CEDIAZO_03410): Maltose/maltodextrin import ATP-binding protein MalK [K10111; EC 7.5.2.-]
- ugpC_3 (CEDIAZO_00507): sn-glycerol-3-phosphate import ATP-binding protein UgpC [K10112; EC 7.5.2.-]
- CEDIAZO_03412: hypothetical protein [K10117]
- lacF (CEDIAZO_03413): Lactose transport system permease protein LacF [K10118]
- ngcG_2 (CEDIAZO_03414): Diacetylchitobiose uptake system permease protein NgcG [K10119]
- mlaC (CEDIAZO_00721): Intermembrane phospholipid transport system binding protein MlaC [K07323]
- mlaD (CEDIAZO_00720): Intermembrane phospholipid transport system binding protein MlaD [K02067]
- mlaE (CEDIAZO_00719): Intermembrane phospholipid transport system permease protein MlaE [K02066]
- CEDIAZO_00722: hypothetical protein [K07122]
- mlaF (CEDIAZO_00718): Intermembrane phospholipid transport system ATP-binding protein MlaF [K02065]
- CEDIAZO_00177: putative sugar-binding periplasmic protein [K17315]
- rbsB_1 (CEDIAZO_00394): Ribose import binding protein RbsB [K10439]
- rbsB_2 (CEDIAZO_01571): Ribose import binding protein RbsB [K10439]
- rbsC_1 (CEDIAZO_00395): Ribose import permease protein RbsC [K10440]
- rbsC_3 (CEDIAZO_01569): Ribose import permease protein RbsC [K10440]
- rbsA_1 (CEDIAZO_00396): Ribose import ATP-binding protein RbsA [K10441; EC 7.5.2.7]
- xylG (CEDIAZO_01570): Xylose import ATP-binding protein XylG [K10441; EC 7.5.2.7]
- rbsD (CEDIAZO_00397): D-ribose pyranase [K06726; EC 5.4.99.62]
- araF (CEDIAZO_02560): L-arabinose-binding periplasmic protein [K10537]
- araH_1 (CEDIAZO_02558): L-arabinose transport system permease protein AraH [K10538]
- araG (CEDIAZO_02559): Arabinose import ATP-binding protein AraG [K10539; EC 7.5.2.12]
- ytfQ (CEDIAZO_02070): ABC transporter periplasmic-binding protein YtfQ [K23508]
- yjfF (CEDIAZO_02067): Inner membrane ABC transporter permease protein YjfF [K23509]
- ytfT (CEDIAZO_02068): Inner membrane ABC transporter permease protein YtfT [K23509]
- fruK (CEDIAZO_02069): Fructose import ATP-binding protein FruK [K10820; EC 7.5.2.9]
- CEDIAZO_01482: hypothetical protein [K10543]
- btuD_4 (CEDIAZO_01483): Vitamin B12 import ATP-binding protein BtuD [K10544, K10545; EC 7.5.2.10]
- ugpB_1 (CEDIAZO_00289): sn-glycerol-3-phosphate-binding periplasmic protein UgpB [K05813]
- ugpB_2 (CEDIAZO_00407): sn-glycerol-3-phosphate-binding periplasmic protein UgpB [K05813]
- ugpA_1 (CEDIAZO_00290): sn-glycerol-3-phosphate transport system permease protein UgpA [K05814]
- ugpA_2 (CEDIAZO_00408): sn-glycerol-3-phosphate transport system permease protein UgpA [K05814]
- ngcG_1 (CEDIAZO_00291): Diacetylchitobiose uptake system permease protein NgcG [K05815]
- CEDIAZO_00409: hypothetical protein [K05815]
- ugpC_1 (CEDIAZO_00288): sn-glycerol-3-phosphate import ATP-binding protein UgpC [K05816; EC 7.6.2.10]
- ugpC_2 (CEDIAZO_00410): sn-glycerol-3-phosphate import ATP-binding protein UgpC [K05816; EC 7.6.2.10]
- pstS (CEDIAZO_00016): Phosphate-binding protein PstS [K02040]
- pstC (CEDIAZO_00017): Phosphate transport system permease protein PstC [K02037]
- pstA (CEDIAZO_00018): Phosphate transport system permease protein PstA [K02038]
- pstB (CEDIAZO_00019): Phosphate import ATP-binding protein PstB [K02036; EC 7.3.2.1]
- argT_1 (CEDIAZO_00536): Lysine/arginine/ornithine-binding periplasmic protein [K10013]
- argT_2 (CEDIAZO_00542): Lysine/arginine/ornithine-binding periplasmic protein [K10013]
- argT_3 (CEDIAZO_02113): Lysine/arginine/ornithine-binding periplasmic protein [K10013]
- argT_4 (CEDIAZO_03317): Lysine/arginine/ornithine-binding periplasmic protein [K10013]
- hisM (CEDIAZO_00544): Histidine transport system permease protein HisM [K10015]
- hisQ (CEDIAZO_00543): Histidine transport system permease protein HisQ [K10016]
- artI (CEDIAZO_03132): Putative ABC transporter arginine-binding protein 2 [K09997]
- nocT (CEDIAZO_02550): Nopaline-binding periplasmic protein [K10018]
- occM (CEDIAZO_02548): Octopine transport system permease protein OccM [K10019]
- occQ (CEDIAZO_02549): Octopine transport system permease protein OccQ [K10020]
- occP_2 (CEDIAZO_02547): Octopine permease ATP-binding protein P [K10021; EC 7.4.2.1]
- yhdW (CEDIAZO_01870): Putative amino-acid ABC transporter-binding protein YhdW [K09969]
- CEDIAZO_01869: hypothetical protein [K09970]
- yhdY (CEDIAZO_01868): Inner membrane amino-acid ABC transporter permease protein YhdY [K09971]
- glnQ_3 (CEDIAZO_01867): Glutamine transport ATP-binding protein GlnQ [K09972; EC 7.4.2.1]
- yxeM (CEDIAZO_00087): putative amino-acid-binding protein YxeM [K16961]
- yxeN (CEDIAZO_00088): putative amino-acid permease protein YxeN [K16962]
- tcyC (CEDIAZO_00089): L-cystine import ATP-binding protein TcyC [K16963]
- occP_1 (CEDIAZO_01555): Octopine permease ATP-binding protein P [K10025; EC 7.4.2.1]
- livJ (CEDIAZO_00564): Leu/Ile/Val/Thr-binding protein [K01999]
- livH (CEDIAZO_00565): High-affinity branched-chain amino acid transport system permease protein LivH [K01997]
- CEDIAZO_00566: hypothetical protein [K01998]
- lptB_1 (CEDIAZO_00567): Lipopolysaccharide export system ATP-binding protein LptB [K01995]
- livF (CEDIAZO_00568): High-affinity branched-chain amino acid transport ATP-binding protein LivF [K01996]
- oppA_1 (CEDIAZO_02334): Periplasmic oligopeptide-binding protein [K15580]
- oppA_3 (CEDIAZO_03313): Periplasmic oligopeptide-binding protein [K15580]
- oppB (CEDIAZO_02333): Oligopeptide transport system permease protein OppB [K15581]
- oppC_1 (CEDIAZO_02332): Oligopeptide transport system permease protein OppC [K15582]
- oppD_1 (CEDIAZO_02331): Oligopeptide transport ATP-binding protein OppD [K15583]
- oppF_1 (CEDIAZO_02330): Oligopeptide transport ATP-binding protein OppF [K10823]
- dppA_2 (CEDIAZO_02494): Periplasmic dipeptide transport protein [K12368]
- dppB_1 (CEDIAZO_02493): Dipeptide transport system permease protein DppB [K12369]
- dppC (CEDIAZO_02492): Dipeptide transport system permease protein DppC [K12370]
- dppD_1 (CEDIAZO_02491): Dipeptide transport ATP-binding protein DppD [K12371]
- oppF_3 (CEDIAZO_02490): Oligopeptide transport ATP-binding protein OppF [K12372]
- sapB (CEDIAZO_02169): Putrescine export system permease protein SapB [K19227]
- sapC (CEDIAZO_02170): Putrescine export system permease protein SapC [K19228]
- sapD (CEDIAZO_02171): Peptide transport system ATP-binding protein SapD [K19229]
- sapF (CEDIAZO_02172): Putrescine export system ATP-binding protein SapF [K19230]
- gsiB_1 (CEDIAZO_00303): Glutathione-binding protein GsiB [K13889]
- gsiC_1 (CEDIAZO_00304): Glutathione transport system permease protein GsiC [K13890]
- gsiD_1 (CEDIAZO_00305): Glutathione transport system permease protein GsiD [K13891]
- gsiA_1 (CEDIAZO_00302): Glutathione import ATP-binding protein GsiA [K13892]
- fecB (CEDIAZO_01749): Fe(3+) dicitrate-binding periplasmic protein [K23181]
- fecD (CEDIAZO_01747): Fe(3+) dicitrate transport system permease protein FecD [K23182]
- fecC (CEDIAZO_01748): Fe(3+) dicitrate transport system permease protein FecC [K23183]
- fecE (CEDIAZO_01746): Fe(3+) dicitrate transport ATP-binding protein FecE [K23184; EC 7.2.2.18]
- fhuD (CEDIAZO_00492): Iron(3+)-hydroxamate-binding protein FhuD [K23227]
- fhuB (CEDIAZO_00491): Iron(3+)-hydroxamate import system permease protein FhuB [K23228]
- fhuC (CEDIAZO_00493): Iron(3+)-hydroxamate import ATP-binding protein FhuC [K10829; EC 7.2.2.16]
- hmuU_2 (CEDIAZO_01653): Hemin transport system permease protein HmuU [K06073]
- btuD_6 (CEDIAZO_01654): Vitamin B12 import ATP-binding protein BtuD [K06074; EC 7.6.2.8]
- CEDIAZO_03224: hypothetical protein [K09815]
- mntB (CEDIAZO_03222): Manganese transport system membrane protein MntB [K09816]
- btuD_11 (CEDIAZO_03223): Vitamin B12 import ATP-binding protein BtuD [K09817; EC 7.2.2.20]
- lsrB_1 (CEDIAZO_00813): Autoinducer 2-binding protein LsrB [K10555]
- lsrC (CEDIAZO_00811): Autoinducer 2 import system permease protein LsrC [K10556]
- lsrD (CEDIAZO_00812): Autoinducer 2 import system permease protein LsrD [K10557]
- lsrA (CEDIAZO_00810): Autoinducer 2 import ATP-binding protein LsrA [K10558]
- lolC (CEDIAZO_01775): Lipoprotein-releasing system transmembrane protein LolC [K09808]
- lolE (CEDIAZO_01777): Lipoprotein-releasing system transmembrane protein LolE [K09808]
- lolD_2 (CEDIAZO_01776): Lipoprotein-releasing system ATP-binding protein LolD [K09810; EC 7.6.2.-]
- lptF (CEDIAZO_00869): Lipopolysaccharide export system permease protein LptF [K07091]
- lptG (CEDIAZO_00868): Lipopolysaccharide export system permease protein LptG [K11720]
- lptB_2 (CEDIAZO_00712): Lipopolysaccharide export system ATP-binding protein LptB [K06861; EC 7.5.2.5]
- ftsX (CEDIAZO_03512): Cell division protein FtsX [K09811]
- ftsE (CEDIAZO_03511): Cell division ATP-binding protein FtsE [K09812]
- msbA_2 (CEDIAZO_01780): Lipid [K11085; EC 7.5.2.6]
- yheI (CEDIAZO_01931): putative multidrug resistance ABC transporter ATP-binding/permease protein YheI [K18889]
- mdlB_1 (CEDIAZO_01932): Multidrug resistance-like ATP-binding protein MdlB [K18890]
- CEDIAZO_01808: putative ABC transporter ATP-binding/permease protein [K16012]
- CEDIAZO_02567: putative ABC transporter ATP-binding/permease protein [K16012]
- cydD_1 (CEDIAZO_01809): ATP-binding/permease protein CydD [K16013]
- cydD_2 (CEDIAZO_02566): ATP-binding/permease protein CydD [K16013]

Compounds on the reference map, across all species:
Orthophosphate; L-Glutamate; D-Glucose; Heme; Manganese; Glycine; Zinc cation; L-Alanine; L-Lysine; L-Aspartate; Glutathione; Sulfate; L-Arginine; L-Glutamine; L-Serine; Copper; L-Ornithine; L-Phenylalanine; Urea; Nitrite; Sucrose; sn-Glycerol 3-phosphate; D-Fructose; Oligopeptide; Dipeptide; Choline; Glycerol; Biotin; D-Ribose; L-Leucine; Putrescine; L-Histidine; myo-Inositol; N-Acetyl-D-glucosamine; L-Proline; L-Amino acid; D-Mannose; Cobalt ion; D-Xylose; L-Valine; Cellobiose; L-Threonine; Maltose; Adenosine; Lactose; Nitrate; Taurine; Riboflavin; L-Arabinose; HCO3-; Nickel; Inosine; Uridine; Spermidine; Thiosulfate; Deoxyguanosine; D-Galacturonate; Lipopolysaccharide; Thiamine; Xylitol; Guanosine; Mannitol; L-Isoleucine; 5-Aminolevulinate; Pectate; Cytidine; Carnitine; L-Cystine; Raffinose; Erythritol; Deoxyuridine; Deoxyadenosine; Betaine; D-Sorbitol; D-Methionine; Phospholipid; Deoxycytidine; Choline sulfate; Cyclomaltodextrin; alpha,alpha-Trehalose; Orthophosphoric monoester; Hydroxyproline; Inositol 1-phosphate; 4-Trimethylammoniobutanoate; 4-Amino-5-hydroxymethyl-2-methylpyrimidine; Sodium cation; Cyanate; D-Allose; Phthalate; Xylobiose; Bacitracin; Chitobiose; Nopaline; D-Rhamnose; Xanthosine; Lipoprotein; Maltotriose; Maltodextrin; Oleandomycin; Isomaltotriose; Digalacturonate; 2-Aminoethylphosphonate; Galactose oligosaccharide; Methyl beta-D-galactoside; (E)-4-(Trimethylammonio)but-2-enoate; Octopine; Ciprofloxacin; Melibiose; Deoxyinosine; Vitamin B12; Fe(III)hydroxamate; Fe(III)dicitrate; Fe-enterobactin; Molybdate; Norfloxacin; Capsular polysaccharide; Lipo-oligosaccharide; Teichoic acid; Hemine; Sparfloxacin; Moxifloxacin; Polymyxin B; Colistin sulfate; Fe2+; Fe3+; Alkanesulfonate; Coelichelin; AI-2; Mannopine; Nickel(2+); N-Formyl-4-amino-5-aminomethyl-2-methylpyrimidine; alpha-1,5-L-Arabinobiose; alpha-1,5-L-Arabinotriose; alpha-1,5-L-Arabinotetraose; Aldotetraouronic acid; Tungstate; D-Galactofuranose; S-Methyl-L-cysteine; Maltotetraose
